Organism: Acer truncatum
Source: MapMan bin assignment (PLAZA 5.0)

Genes assigned to this bin (1):
- Atru.chr10.236

MapMan bin: Photosynthesis > photophosphorylation > photosystem I > assembly and maintenance > assembly factor (Y3IP1)
Identifier: 1.1.4.3.6
Parent bin: Photosynthesis > photophosphorylation > photosystem I > assembly and maintenance
